A KEGG organism pathway
Organism: Theropithecus gelada (gelada) (Eukaryotes > Animals > Mammals > Primates)
The steps and any description are KEGG's general ones. This genome's genes are matched to them by orthology.

Reaction sequence 1:
1) Palmitoyl-CoA => trans-Hexadec-2-enoyl-CoA. Palmitoyl-CoA + FAD <=> trans-Hexadec-2-enoyl-CoA + FADH2 (R01279, EC 1.3.3.6, 1.3.8.7, 1.3.8.8, 1.3.8.9). Catalysed by acyl-CoA oxidase: ACOX1 (112609997), ACOX3 (112624878); acyl-CoA dehydrogenase: ACADM (112624480); long-chain-acyl-CoA dehydrogenase: ACADL (112636256); very long chain acyl-CoA dehydrogenase: ACADVL (112608977).
2) trans-Hexadec-2-enoyl-CoA <=> (S)-3-Hydroxyhexadecanoyl-CoA. (S)-3-Hydroxyhexadecanoyl-CoA <=> trans-Hexadec-2-enoyl-CoA + H2O (R04738, EC 4.2.1.17). Catalysed by enoyl-CoA hydratase: ECHS1 (112631260); enoyl-CoA hydratase / 3-hydroxyacyl-CoA dehydrogenase / 3,2-trans-enoyl-CoA isomerase: EHHADH (112619647); enoyl-CoA hydratase / long-chain 3-hydroxyacyl-CoA dehydrogenase: HADHA (112637000).
3) (S)-3-Hydroxyhexadecanoyl-CoA <=> 3-Oxopalmitoyl-CoA. (S)-3-Hydroxyhexadecanoyl-CoA + NAD+ <=> 3-Oxopalmitoyl-CoA + NADH + H+ (R04737, EC 1.1.1.211, 1.1.1.35). Catalysed by 3-hydroxyacyl-CoA dehydrogenase: HADH (112624539); enoyl-CoA hydratase / 3-hydroxyacyl-CoA dehydrogenase / 3,2-trans-enoyl-CoA isomerase: EHHADH; enoyl-CoA hydratase / long-chain 3-hydroxyacyl-CoA dehydrogenase: HADHA.
4) 3-Oxopalmitoyl-CoA <=> Tetradecanoyl-CoA + Acetyl-CoA. Tetradecanoyl-CoA + Acetyl-CoA <=> CoA + 3-Oxopalmitoyl-CoA (R03991, EC 2.3.1.16). Catalysed by acetyl-CoA acyltransferase 2: ACAA2 (112611277); acetyl-CoA acyltransferase: HADHB (112637001); acetyl-CoA acyltransferase 1: ACAA1 (112618266).
5) Tetradecanoyl-CoA => trans-Tetradec-2-enoyl-CoA. Tetradecanoyl-CoA + FAD <=> trans-Tetradec-2-enoyl-CoA + FADH2 (R03990, EC 1.3.3.6, 1.3.8.7, 1.3.8.8, 1.3.8.9). Catalysed by acyl-CoA oxidase: ACOX1, ACOX3; acyl-CoA dehydrogenase: ACADM; long-chain-acyl-CoA dehydrogenase: ACADL; very long chain acyl-CoA dehydrogenase: ACADVL.
6) trans-Tetradec-2-enoyl-CoA <=> (S)-3-Hydroxytetradecanoyl-CoA. (S)-3-Hydroxytetradecanoyl-CoA <=> trans-Tetradec-2-enoyl-CoA + H2O (R04740, EC 4.2.1.17). Catalysed by enoyl-CoA hydratase: ECHS1; enoyl-CoA hydratase / 3-hydroxyacyl-CoA dehydrogenase / 3,2-trans-enoyl-CoA isomerase: EHHADH; enoyl-CoA hydratase / long-chain 3-hydroxyacyl-CoA dehydrogenase: HADHA.
7) (S)-3-Hydroxytetradecanoyl-CoA <=> 3-Oxotetradecanoyl-CoA. (S)-3-Hydroxytetradecanoyl-CoA + NAD+ <=> 3-Oxotetradecanoyl-CoA + NADH (R04739, EC 1.1.1.211, 1.1.1.35). Catalysed by 3-hydroxyacyl-CoA dehydrogenase: HADH; enoyl-CoA hydratase / 3-hydroxyacyl-CoA dehydrogenase / 3,2-trans-enoyl-CoA isomerase: EHHADH; enoyl-CoA hydratase / long-chain 3-hydroxyacyl-CoA dehydrogenase: HADHA.
8) 3-Oxotetradecanoyl-CoA <=> Lauroyl-CoA + Acetyl-CoA. Lauroyl-CoA + Acetyl-CoA <=> CoA + 3-Oxotetradecanoyl-CoA (R03858, EC 2.3.1.16). Catalysed by acetyl-CoA acyltransferase 2: ACAA2; acetyl-CoA acyltransferase: HADHB; acetyl-CoA acyltransferase 1: ACAA1.
9) Lauroyl-CoA => 2-trans-Dodecenoyl-CoA. Lauroyl-CoA + FAD <=> 2-trans-Dodecenoyl-CoA + FADH2 (R03857, EC 1.3.3.6, 1.3.8.7, 1.3.8.8). Catalysed by acyl-CoA oxidase: ACOX1, ACOX3; acyl-CoA dehydrogenase: ACADM; long-chain-acyl-CoA dehydrogenase: ACADL.
10) 2-trans-Dodecenoyl-CoA <=> (S)-3-Hydroxydodecanoyl-CoA. (S)-3-Hydroxydodecanoyl-CoA <=> 2-trans-Dodecenoyl-CoA + H2O (R04170, EC 4.2.1.17). Catalysed by enoyl-CoA hydratase: ECHS1; enoyl-CoA hydratase / 3-hydroxyacyl-CoA dehydrogenase / 3,2-trans-enoyl-CoA isomerase: EHHADH; enoyl-CoA hydratase / long-chain 3-hydroxyacyl-CoA dehydrogenase: HADHA.
11) (S)-3-Hydroxydodecanoyl-CoA <=> 3-Oxododecanoyl-CoA. (S)-3-Hydroxydodecanoyl-CoA + NAD+ <=> 3-Oxododecanoyl-CoA + NADH + H+ (R04741, EC 1.1.1.211, 1.1.1.35). Catalysed by 3-hydroxyacyl-CoA dehydrogenase: HADH; enoyl-CoA hydratase / 3-hydroxyacyl-CoA dehydrogenase / 3,2-trans-enoyl-CoA isomerase: EHHADH; enoyl-CoA hydratase / long-chain 3-hydroxyacyl-CoA dehydrogenase: HADHA.
12) 3-Oxododecanoyl-CoA <=> Decanoyl-CoA + Acetyl-CoA. Decanoyl-CoA + Acetyl-CoA <=> CoA + 3-Oxododecanoyl-CoA (R04742, EC 2.3.1.16). Catalysed by acetyl-CoA acyltransferase 2: ACAA2; acetyl-CoA acyltransferase: HADHB; acetyl-CoA acyltransferase 1: ACAA1.
13) Decanoyl-CoA => trans-Dec-2-enoyl-CoA. Decanoyl-CoA + FAD <=> trans-Dec-2-enoyl-CoA + FADH2 (R04754, EC 1.3.3.6, 1.3.8.7, 1.3.8.8). Catalysed by acyl-CoA oxidase: ACOX1, ACOX3; acyl-CoA dehydrogenase: ACADM; long-chain-acyl-CoA dehydrogenase: ACADL.
14) trans-Dec-2-enoyl-CoA <=> (S)-Hydroxydecanoyl-CoA. (S)-Hydroxydecanoyl-CoA <=> trans-Dec-2-enoyl-CoA + H2O (R04744, EC 4.2.1.17). Catalysed by enoyl-CoA hydratase: ECHS1; enoyl-CoA hydratase / 3-hydroxyacyl-CoA dehydrogenase / 3,2-trans-enoyl-CoA isomerase: EHHADH; enoyl-CoA hydratase / long-chain 3-hydroxyacyl-CoA dehydrogenase: HADHA.
15) (S)-Hydroxydecanoyl-CoA <=> 3-Oxodecanoyl-CoA. (S)-Hydroxydecanoyl-CoA + NAD+ <=> 3-Oxodecanoyl-CoA + NADH + H+ (R04743, EC 1.1.1.211, 1.1.1.35). Catalysed by 3-hydroxyacyl-CoA dehydrogenase: HADH; enoyl-CoA hydratase / 3-hydroxyacyl-CoA dehydrogenase / 3,2-trans-enoyl-CoA isomerase: EHHADH; enoyl-CoA hydratase / long-chain 3-hydroxyacyl-CoA dehydrogenase: HADHA.
16) 3-Oxodecanoyl-CoA <=> Octanoyl-CoA + Acetyl-CoA. Octanoyl-CoA + Acetyl-CoA <=> CoA + 3-Oxodecanoyl-CoA (R03778, EC 2.3.1.16). Catalysed by acetyl-CoA acyltransferase 2: ACAA2; acetyl-CoA acyltransferase: HADHB; acetyl-CoA acyltransferase 1: ACAA1.
17) Octanoyl-CoA => trans-Oct-2-enoyl-CoA. Octanoyl-CoA + FAD <=> trans-Oct-2-enoyl-CoA + FADH2 (R03777, EC 1.3.3.6, 1.3.8.7, 1.3.8.8). Catalysed by acyl-CoA oxidase: ACOX1, ACOX3; acyl-CoA dehydrogenase: ACADM; long-chain-acyl-CoA dehydrogenase: ACADL.
18) trans-Oct-2-enoyl-CoA <=> (S)-3-Hydroxyoctanoyl-CoA. (S)-3-Hydroxyoctanoyl-CoA <=> trans-Oct-2-enoyl-CoA + H2O (R04746, EC 4.2.1.17). Catalysed by enoyl-CoA hydratase: ECHS1; enoyl-CoA hydratase / 3-hydroxyacyl-CoA dehydrogenase / 3,2-trans-enoyl-CoA isomerase: EHHADH; enoyl-CoA hydratase / long-chain 3-hydroxyacyl-CoA dehydrogenase: HADHA.
19) (S)-3-Hydroxyoctanoyl-CoA <=> 3-Oxooctanoyl-CoA. (S)-3-Hydroxyoctanoyl-CoA + NAD+ <=> 3-Oxooctanoyl-CoA + NADH + H+ (R04745, EC 1.1.1.211, 1.1.1.35). Catalysed by 3-hydroxyacyl-CoA dehydrogenase: HADH; enoyl-CoA hydratase / 3-hydroxyacyl-CoA dehydrogenase / 3,2-trans-enoyl-CoA isomerase: EHHADH; enoyl-CoA hydratase / long-chain 3-hydroxyacyl-CoA dehydrogenase: HADHA.
20) 3-Oxooctanoyl-CoA <=> Hexanoyl-CoA + Acetyl-CoA. Hexanoyl-CoA + Acetyl-CoA <=> CoA + 3-Oxooctanoyl-CoA (R04747, EC 2.3.1.16). Catalysed by acetyl-CoA acyltransferase 2: ACAA2; acetyl-CoA acyltransferase: HADHB; acetyl-CoA acyltransferase 1: ACAA1.
21) Hexanoyl-CoA => trans-Hex-2-enoyl-CoA. Hexanoyl-CoA + FAD <=> trans-Hex-2-enoyl-CoA + FADH2 (R04751, EC 1.3.3.6, 1.3.8.1, 1.3.8.5, 1.3.8.7, 1.3.8.8). Catalysed by acyl-CoA oxidase: ACOX1, ACOX3; butyryl-CoA dehydrogenase: ACADS (112635486); acyl-CoA dehydrogenase: ACADM; long-chain-acyl-CoA dehydrogenase: ACADL; short-chain 2-methylacyl-CoA dehydrogenase: ACADSB (112631223).
22) trans-Hex-2-enoyl-CoA <=> (S)-Hydroxyhexanoyl-CoA. (S)-Hydroxyhexanoyl-CoA <=> trans-Hex-2-enoyl-CoA + H2O (R04749, EC 4.2.1.17). Catalysed by enoyl-CoA hydratase: ECHS1; enoyl-CoA hydratase / 3-hydroxyacyl-CoA dehydrogenase / 3,2-trans-enoyl-CoA isomerase: EHHADH; enoyl-CoA hydratase / long-chain 3-hydroxyacyl-CoA dehydrogenase: HADHA.
23) (S)-Hydroxyhexanoyl-CoA <=> 3-Oxohexanoyl-CoA. (S)-Hydroxyhexanoyl-CoA + NAD+ <=> 3-Oxohexanoyl-CoA + NADH + H+ (R04748, EC 1.1.1.211, 1.1.1.35). Catalysed by 3-hydroxyacyl-CoA dehydrogenase: HADH; enoyl-CoA hydratase / 3-hydroxyacyl-CoA dehydrogenase / 3,2-trans-enoyl-CoA isomerase: EHHADH; enoyl-CoA hydratase / long-chain 3-hydroxyacyl-CoA dehydrogenase: HADHA.
24) 3-Oxohexanoyl-CoA <=> Butanoyl-CoA + Acetyl-CoA. Acetyl-CoA + Butanoyl-CoA <=> CoA + 3-Oxohexanoyl-CoA (R01177, EC 2.3.1.16, 2.3.1.9). Catalysed by acetyl-CoA C-acetyltransferase: ACAT1 (112607279), ACAT2 (112623671); acetyl-CoA acyltransferase 2: ACAA2; acetyl-CoA acyltransferase: HADHB; acetyl-CoA acyltransferase 1: ACAA1.
25) Butanoyl-CoA => Crotonoyl-CoA. Butanoyl-CoA + FAD <=> FADH2 + Crotonoyl-CoA (R01175, EC 1.3.3.6, 1.3.8.1, 1.3.8.7). Catalysed by acyl-CoA oxidase: ACOX1, ACOX3; butyryl-CoA dehydrogenase: ACADS; acyl-CoA dehydrogenase: ACADM; short-chain 2-methylacyl-CoA dehydrogenase: ACADSB.
26) Crotonoyl-CoA <=> (S)-3-Hydroxybutanoyl-CoA. (S)-3-Hydroxybutanoyl-CoA <=> Crotonoyl-CoA + H2O (R03026, EC 4.2.1.17). Catalysed by enoyl-CoA hydratase: ECHS1; enoyl-CoA hydratase / 3-hydroxyacyl-CoA dehydrogenase / 3,2-trans-enoyl-CoA isomerase: EHHADH; enoyl-CoA hydratase / long-chain 3-hydroxyacyl-CoA dehydrogenase: HADHA.
27) (S)-3-Hydroxybutanoyl-CoA <=> Acetoacetyl-CoA. (S)-3-Hydroxybutanoyl-CoA + NAD+ <=> Acetoacetyl-CoA + NADH + H+ (R01975, EC 1.1.1.35). Catalysed by 3-hydroxyacyl-CoA dehydrogenase: HADH; enoyl-CoA hydratase / 3-hydroxyacyl-CoA dehydrogenase / 3,2-trans-enoyl-CoA isomerase: EHHADH.
28) Acetoacetyl-CoA <=> Acetyl-CoA. 2 Acetyl-CoA <=> CoA + Acetoacetyl-CoA (R00238, EC 2.3.1.16, 2.3.1.9). Catalysed by acetyl-CoA C-acetyltransferase: ACAT1, ACAT2; acetyl-CoA acyltransferase 2: ACAA2; acetyl-CoA acyltransferase: HADHB; acetyl-CoA acyltransferase 1: ACAA1.

Further reactions:
Hexadecanoic acid <=> Palmitoyl-CoA. ATP + Hexadecanoic acid + CoA <=> AMP + Palmitoyl-CoA + Diphosphate (R01280, EC 6.2.1.3). Catalysed by long-chain-fatty-acid---CoA ligase: ACSL4 (112615494), ACSL1 (112624420), ACSL6 (112626539), ACSL5 (112631462), ACSL3 (112635977); long-chain-fatty-acid---CoA ligase: ACSBG2 (112612433), ACSBG1 (112627385).
L-Palmitoylcarnitine => Palmitoyl-CoA. Palmitoyl-CoA + L-Carnitine <=> CoA + L-Palmitoylcarnitine (R01923, EC 2.3.1.21). Catalysed by carnitine O-palmitoyltransferase 1, liver isoform: CPT1A (112606564); carnitine O-palmitoyltransferase 2: CPT2 (112619291); carnitine O-palmitoyltransferase 1, muscle isoform: CPT1B (112632709); carnitine O-palmitoyltransferase 1, brain isoform: CPT1C (112611907).
Glutaryl-CoA => Crotonoyl-CoA. Glutaryl-CoA + FAD <=> FADH2 + Crotonoyl-CoA + CO2 (R02487, EC 1.3.8.6). Catalysed by glutaryl-CoA dehydrogenase: GCDH (112612618).
cis,cis-3,6-Dodecadienoyl-CoA <=> trans,cis-Lauro-2,6-dienoyl-CoA (R04756, EC 5.3.3.8). Catalysed by enoyl-CoA hydratase / 3-hydroxyacyl-CoA dehydrogenase / 3,2-trans-enoyl-CoA isomerase: EHHADH; Delta3-Delta2-enoyl-CoA isomerase: ECI1 (112614242); Delta3-Delta2-enoyl-CoA isomerase: ECI2 (112622797).
Primary alcohol <=> Aldehyde. Primary alcohol + NAD+ <=> Aldehyde + NADH + H+ (R00623, EC 1.1.1.1). Catalysed by S-(hydroxymethyl)glutathione dehydrogenase / alcohol dehydrogenase: ADH5 (112624429); alcohol dehydrogenase 1/7: ADH7 (112624674), 112625323, 112625324, 112625325; alcohol dehydrogenase 6: ADH6 (112624743); alcohol dehydrogenase 4: ADH4 (112624428).
Aldehyde <=> Fatty acid. Aldehyde + NAD+ + H2O <=> Fatty acid + NADH + H+ (R00631, EC 1.2.1.3). Catalysed by aldehyde dehydrogenase (NAD+): ALDH1B1 (112608057), ALDH3A2 (112609860), ALDH2 (112634095); aldehyde dehydrogenase family 9 member A1: ALDH9A1 (112608179); aldehyde dehydrogenase family 7 member A1: ALDH7A1 (112626208).
Fatty acid => omega-Hydroxy fatty acid. Fatty acid + Oxygen + [Reduced NADPH---hemoprotein reductase] <=> omega-Hydroxy fatty acid + [Oxidized NADPH---hemoprotein reductase] + H2O (R01348, EC 1.14.14.80). Catalysed by long-chain fatty acid omega-monooxygenase: CYP2U1 (112624679).

This pathway is Fatty acid degradation - Theropithecus gelada (gelada).
KEGG pathway tge00071
Class: Metabolism > Lipid metabolism

Modules complete in this genome:
beta-Oxidation, acyl-CoA synthesis (M00086)
beta-Oxidation (M00087)
